Protein lipoylation via endogenous pathway in Arsenicitalea aurantiaca

Class: Protein modification. Proteins placed by automatic annotation (unreviewed entries).

Sub-pathway: protein N(6)-(lipoyl)lysine from octanoyl-[acyl-carrier-protein]
Step 1 of 2: lipoyl(octanoyl) transferase (EC 2.3.1.181). Genes: lipB (EMQ25_07510, A0A433XFV2)
  octanoyl-[ACP] + L-lysyl-[protein] = N(6)-octanoyl-L-lysyl-[protein] + holo-[ACP] + H(+) [RHEA:17665]
Step 2 of 2: lipoyl synthase (EC 2.8.1.8). Genes: lipA (EMQ25_07055, A0A433XFP8)
  [[Fe-S] cluster scaffold protein carrying a second [4Fe-4S](2+) cluster] + N(6)-octanoyl-L-lysyl-[protein] + 2 oxidized [2Fe-2S]-[ferredoxin] + 2 S-adenosyl-L-methionine + 4 H(+) = [[Fe-S] cluster scaffold protein] + N(6)-[(R)-dihydrolipoyl]-L-lysyl-[protein] + 4 Fe(3+) + 2 hydrogen sulfide + 2 5'-deoxyadenosine + 2 L-methionine + 2 reduced [2Fe-2S]-[ferredoxin] [RHEA:16585]
